Clusters of the STRING functional association network
Organism: Amycolatopsis mediterranei S699

Mixed, incl. Domain of unknown function DUF4142, and Domain of unknown function DUF1996: RAM_RS01625, RAM_RS01665, RAM_RS21700, RAM_RS21965, RAM_RS22130, RAM_RS25795, RAM_RS28790, RAM_RS42015, RAM_RS42040, RAM_RS42045, RAM_RS42050, PtpS, RAM_RS42060, RAM_RS42065
Rieske-like [2Fe-2S] domain, and Reductase C-terminal: HcaD, RAM_RS09240, RAM_RS22005, HcaC, HcaC-2
Mixed, incl. Selenium, and NrfD family: nrfD, RAM_RS16130, fdh, RAM_16295, RAM_RS21535, SelB, selA, selD, RAM_RS28810, RAM_RS28815, RAM_RS28820, RAM_RS28825, RAM_29320, RAM_RS28840, RAM_RS28850
Mixed, incl. NrfD family, and 4Fe-4S dicluster domain: nrfD, RAM_RS16130, fdh, RAM_16295, RAM_29320, RAM_RS28840
Mixed, incl. Lysylphosphatidylglycerol synthase TM region, and Queuosine metabolic process: RAM_RS42040, RAM_RS42045, RAM_RS42050, PtpS, RAM_RS42060
Mixed, incl. Putative Actinobacterial Holin-X, holin superfamily III, and Protein of unknown function DUF4383: RAM_RS21535, RAM_RS28815, RAM_RS28820, RAM_RS28825, RAM_RS28850
Mixed, incl. Iron-sulfur cluster assembly, and Ergothioneine metabolic process: RAM_RS01215, IscS, RAM_RS09330, IscS-2, RAM_RS11065, RAM_RS14230, RAM_RS14235, RAM_RS14240, mptB, RAM_RS14250, SufB, SufD, SufC, SufS, NifU, RAM_RS14280, RAM_RS14950, RAM_RS19570, RAM_RS22450, RAM_RS22455, RAM_RS22460, egtD, egtC, egtB, egtA, PaaE-2, ygfZ
Mixed, incl. Iron-sulfur cluster assembly, and Aminotransferase class-V, pyridoxal-phosphate binding site: RAM_RS01215, IscS, RAM_RS09330, IscS-2, RAM_RS11065, RAM_RS14230, RAM_RS14235, RAM_RS14240, mptB, RAM_RS14250, SufB, SufD, SufC, SufS, NifU, RAM_RS14280, RAM_RS14950, RAM_RS19570, PaaE-2, ygfZ
Mixed, incl. Aminotransferase class-V, pyridoxal-phosphate binding site, and SUF system FeS cluster assembly, SufBD: RAM_RS01215, IscS-2, RAM_RS14230, RAM_RS14235, RAM_RS14240, mptB, RAM_RS14250, SufB, SufD, SufC, SufS, RAM_RS14280, RAM_RS14950
Mixed, incl. SUF system FeS cluster assembly, SufBD, and Cysteine desulfurase: RAM_RS14250, SufB, SufD, SufC, SufS, RAM_RS14280
Iron-sulfur cluster assembly, and Oxygen carrier activity: IscS, RAM_RS09330, NifU, RAM_RS19570, PaaE-2
Ergothioneine metabolic process, and Cysteine desulfurase-related: RAM_RS22450, RAM_RS22455, RAM_RS22460, egtD, egtC, egtB, egtA
Mostly uncharacterized, incl. Alcohol dehydrogenase GroES-associated, and 3-hydroxyisobutyrate dehydrogenase-related, conserved site: RAM_RS31200, RAM_RS31205, RAM_RS31210, MmsB-5, RAM_RS31230, fae, RAM_RS31245, RAM_RS32955, RAM_RS32960, RAM_RS32965, RAM_RS32970, RAM_RS51200, RAM_RS32975, RAM_RS32980
Mixed, incl. Molybdenum: RAM_RS32955, RAM_RS32960, RAM_RS32965, RAM_RS32970, RAM_RS51200
Mixed, incl. 3-hydroxyisobutyrate dehydrogenase-related, conserved site, and L-rhamnonate dehydratase-like: RAM_RS31200, RAM_RS31205, RAM_RS31210, MmsB-5, RAM_RS31230
Mostly uncharacterized, incl. GAF domain, and Diacylglycerol kinase catalytic domain: RAM_RS01715, RAM_RS01720, RAM_RS49530, CspA, RAM_RS01735, RAM_RS01740, RAM_RS01745, RAM_RS01750, RAM_RS22365, RAM_RS22370, RAM_RS22375
Mixed, incl. GAF domain, and Diacylglycerol kinase catalytic domain: RAM_RS49530, CspA, RAM_RS01735, RAM_RS01740, RAM_RS01745, RAM_RS01750
Mixed, incl. Crp-like helix-turn-helix domain, and Phosphoglycerate mutase family: RAM_RS27705, RAM_RS47680, Gpm, RAM_RS49305, Fnr-2, RAM_RS33955, RAM_RS33960
Domain of unknown function DUF4142, and Domain of unknown function DUF1996: RAM_RS01625, RAM_RS01665, RAM_RS21700, RAM_RS21965, RAM_RS22130, RAM_RS28790
Mixed, incl. Biosynthesis of enediyne antibiotics, and Steroid delta5-4-isomerase: RAM_RS04570, RAM_RS04575, RAM_RS04580, RAM_RS04585, RAM_RS09080, RAM_RS09085, RAM_RS09090, RAM_RS10110, RAM_RS10115, RAM_RS22870, RAM_RS22875, RAM_RS22880, RAM_RS22885, RAM_RS22890, RAM_RS26610, RAM_RS27805, RAM_RS27835, RAM_RS27845, RAM_RS27850, RAM_RS33765, RAM_RS51210, RAM_RS34375, RAM_RS34390, RAM_RS34395, RAM_RS34405, RAM_RS34410, AhpC-2, RAM_RS34420, RAM_RS34425, RAM_RS34430, RAM_RS34435, RAM_RS34440, RAM_RS34450, RAM_RS34490, RAM_RS34495, RAM_RS34500, RAM_RS34505, RAM_RS34510, RAM_RS34515, RAM_RS34520, RAM_RS34525, RAM_RS34530, RAM_RS34535, RAM_RS34540, RAM_RS34545, RAM_RS34550, RAM_RS34635, RAM_RS49320, RAM_RS35715, RAM_RS35725, RAM_RS35730, RAM_RS35735, RAM_RS35740, RAM_RS35745, RAM_RS36925, RAM_RS36930, RAM_RS36935, RAM_37695
Mixed, incl. Biosynthesis of enediyne antibiotics, and Steroid delta5-4-isomerase: RAM_RS27805, RAM_RS27835, RAM_RS27845, RAM_RS27850, RAM_RS51210, RAM_RS34375, RAM_RS34390, RAM_RS34395, RAM_RS34405, RAM_RS34410, AhpC-2, RAM_RS34420, RAM_RS34425, RAM_RS34430, RAM_RS34435, RAM_RS34440, RAM_RS34450, RAM_RS34490, RAM_RS34495, RAM_RS34500, RAM_RS34505, RAM_RS34510, RAM_RS34515, RAM_RS34520, RAM_RS34525, RAM_RS34530, RAM_RS34535, RAM_RS34540, RAM_RS34545, RAM_RS34550, RAM_RS34635
Mixed, incl. Biosynthesis of enediyne antibiotics, and Steroid delta5-4-isomerase: RAM_RS27805, RAM_RS34390, RAM_RS34395, RAM_RS34405, RAM_RS34410, AhpC-2, RAM_RS34420, RAM_RS34425, RAM_RS34430, RAM_RS34435, RAM_RS34440, RAM_RS34450, RAM_RS34490, RAM_RS34500, RAM_RS34505, RAM_RS34510, RAM_RS34515, RAM_RS34520, RAM_RS34525, RAM_RS34530, RAM_RS34535, RAM_RS34540, RAM_RS34545, RAM_RS34550, RAM_RS34635
Biosynthesis of enediyne antibiotics, and Steroid delta5-4-isomerase: RAM_RS27805, RAM_RS34390, RAM_RS34395, RAM_RS34405, RAM_RS34410, RAM_RS34450, RAM_RS34490, RAM_RS34500, RAM_RS34505, RAM_RS34510, RAM_RS34515, RAM_RS34520, RAM_RS34525, RAM_RS34530, RAM_RS34535, RAM_RS34540, RAM_RS34545, RAM_RS34550
Biosynthesis of enediyne antibiotics: RAM_RS34490, RAM_RS34500, RAM_RS34505, RAM_RS34510, RAM_RS34515, RAM_RS34520, RAM_RS34525, RAM_RS34530, RAM_RS34535, RAM_RS34540, RAM_RS34545, RAM_RS34550
Biosynthesis of enediyne antibiotics: RAM_RS34520, RAM_RS34530, RAM_RS34535, RAM_RS34540, RAM_RS34545
Mixed, incl. Peroxiredoxin, AhpC-type, and Bacterial protein of unknown function (DUF899): AhpC-2, RAM_RS34420, RAM_RS34425, RAM_RS34430, RAM_RS34435, RAM_RS34440
Mixed, incl. Protein of unknown function DUF6545, and Regulation of secretion: RAM_RS04570, RAM_RS04575, RAM_RS04580, RAM_RS04585, RAM_RS09080, RAM_RS09085, RAM_RS09090, RAM_RS10110, RAM_RS10115, RAM_RS22870, RAM_RS22875, RAM_RS22880, RAM_RS22885, RAM_RS22890, RAM_RS49320, RAM_RS35715, RAM_RS35725, RAM_RS35730, RAM_RS35735, RAM_RS35740, RAM_RS35745
Mixed, incl. Protein of unknown function DUF6545, and Regulation of secretion: RAM_RS04570, RAM_RS04575, RAM_RS04580, RAM_RS04585, RAM_RS09080, RAM_RS09085, RAM_RS09090, RAM_RS10110, RAM_RS10115, RAM_RS49320, RAM_RS35715, RAM_RS35725, RAM_RS35730, RAM_RS35735, RAM_RS35740, RAM_RS35745
Protein of unknown function DUF6545, and Helix-turn-helix domain: RAM_RS09080, RAM_RS09085, RAM_RS09090, RAM_RS10110, RAM_RS10115
Mixed, incl. Protein of unknown function DUF6545, and Regulation of secretion: RAM_RS49320, RAM_RS35715, RAM_RS35725, RAM_RS35730, RAM_RS35735
Mixed, incl. Regulation of secretion, and HTH domain AraC-type, conserved site: RAM_RS22870, RAM_RS22875, RAM_RS22880, RAM_RS22885, RAM_RS22890
Mixed, incl. 4Fe-4S single cluster domain of Ferredoxin I, and Lipoprotein repeat: RAM_RS12780, Fer-3, RAM_RS12790, RAM_RS12795, RAM_RS12800
Mixed, incl. FAD-NAD(P)-binding, and Antioxidant: RAM_RS34445, RAM_RS34455, RAM_RS34460, RAM_RS34465, RAM_RS34470
Mixed, incl. Biosynthesis of type II polyketide backbone, and Heme catabolic process: RAM_RS14085, RAM_RS27235, PpsA, MmsB-4, RAM_RS27250, RAM_RS27255, RAM_RS27260, RAM_RS27265, RAM_RS27270, RAM_RS27275, RAM_RS27280, ActV, ActI, FabF-6, FabF-7, RAM_RS27305, RAM_RS27310, RAM_RS27315, RAM_RS27320, RAM_RS27325, RAM_RS27330, RAM_RS29265, RAM_RS29270, RAM_29850, RAM_29860
Mixed, incl. Biosynthesis of type II polyketide backbone, and Heme catabolic process: RAM_RS27235, PpsA, MmsB-4, RAM_RS27250, RAM_RS27255, RAM_RS27260, RAM_RS27265, RAM_RS27270, RAM_RS27275, RAM_RS27280, ActV, ActI, FabF-6, FabF-7, RAM_RS27305, RAM_RS27310
Biosynthesis of type II polyketide backbone, and Polyketide metabolic process: ActV, ActI, FabF-6, FabF-7, RAM_RS27305, RAM_RS27310
Mixed, incl. Anthrone oxygenase, and PEP-utilising enzyme, mobile domain: PpsA, MmsB-4, RAM_RS27250, RAM_RS27255, RAM_RS27260
Mixed, incl. Integrase, catalytic core, and HTH ArsR-type DNA-binding domain: RAM_RS14085, RAM_RS29265, RAM_RS29270, RAM_29850, RAM_29860
Mixed, incl. HIT domain, and Pentapeptide repeats (9 copies): RAM_RS10560, RAM_RS29340, RAM_RS49710, RAM_RS33565, RAM_RS33570, RAM_RS33575, RAM_RS33580
Mixed, incl. Inorganic diphosphatase activity: RAM_RS36655, RAM_RS36665, RAM_RS44295, RAM_RS44300, hppA
